Staphylococcus aureus infection - Bos taurus (cow)
KEGG pathway bta05150
Organism: Bos taurus (cow) (Eukaryotes > Animals > Mammals > Artiodactyla)
The steps and any description are KEGG's general ones. This genome's genes are matched to them by orthology.
Class: Human Diseases > Infectious disease: bacterial

Staphylococcus aureus can cause multiple forms of infections ranging from superficial skin infections to food poisoning and life-threatening infections. The organism has several ways to divert the effectiveness of the immune system: secreting immune modulating proteins that inhibit complement activation and neutrophil chemotaxis or lysis, modulating the sensitivity to cationic antimicrobial peptides (such as defensin) by increasing the positive net charge of its cytoplasmic membrane, and expression of superantigens that prevent development of a normal immune response or cause an emetic response when ingested.

Interactions and regulation (reference wiring, genes placed by orthology):
CFH/100336868 [CFH] inhibits the complex of C3 + CFB.
MBL2/MBL1 binds MASP1/MASP2.
MASP1/MASP2 activates C4B/C4A/781663 [C4].
The complex of C4B/C4A/781663 [C4] + C2 activates C3.
C3 activates C5 and C3AR1.
C5 activates C5AR1.
CFD binds the complex of C3 + CFB.
PLG inhibits 100300716 [IGH] group (100300716 [IGH], 100300806 [IGH], 104968484 [IGH], 524810 [IGH]) and C3.
100300716 [IGH] group activates the complex of C1S + C1R + C1QA/C1QB/C1QC and FCGR1A group (FCGR1A, FCGR2A, FCGR2B, FCGR3A).
The complex of C1S + C1R + C1QA/C1QB/C1QC activates C4B/C4A/781663 [C4].
CFI inhibits C3.
100300716 [IGH] group activates FCAR.
ICAM1 binds the complex of ITGB2 + ITGAL/ITGAM.
SELP binds SELPLG.
Lipoteichoic acid is linked to PTAFR (relation type not given).
PTAFR indirectly activates IL10.

Genes:
KRT16 (100138169): LOW QUALITY PROTEIN: keratin, type I cytoskeletal 16 [K07604]
DEFB10 (100141457): beta-defensin 10 precursor [K21100]
100296035: beta-defensin 103A [K23126]
KRT13 (100296555): keratin, type I cytoskeletal 13 [K07604]
DEFB1 (100297617): beta-defensin 1 precursor [K21100]
100300510: T-cell receptor beta chain V region [K10785]
100300716: immunoglobulin heavy variable 4-38-2 [K06856]
100300806: immunoglobulin heavy variable 4-59 isoform X1 [K06856]
100300850: T cell receptor alpha chain V region [K10784]
100336868: complement factor H isoform X3 [K04004]
100848815: SLA class II histocompatibility antigen, DQ haplotype D alpha chain-like precursor [K06752]
KRT42 (101905591): keratin, type I cytoskeletal 42 isoform X2 [K07604]
104968484: immunoglobulin heavy variable 4-59 [K06856]
C4B (107131209): complement C4 isoform X1 [K03989]
KRT38 (107131523): LOW QUALITY PROTEIN: keratin, type I cuticular Ha8 [K07604]
112443481: cathelicidin antimicrobial peptide [K13916]
132342071: cathelicidin antimicrobial peptide [K13916]
132344036: beta-defensin 4 [K21100]
132344086: beta-defensin 103A-like [K23126]
132344087: beta-defensin 4 [K21100]
C3 (280677): complement C3 preproprotein [K03990]
C4A (280678): complement C4 precursor [K03989]
FGG (280792): fibrinogen gamma-B chain precursor [K03905]
CFH (280816): complement factor H precursor [K04004]
PLG (280897): plasminogen precursor [K01315; EC 3.4.21.7]
CATHL3 (281037): cathelicidin-3 precursor [K13916]
DSG1 (281131): desmoglein-1 precursor [K07596]
IL10 (281246): interleukin-10 precursor [K05443]
MBL2 (281297): mannose-binding protein C precursor [K03991]
SELP (281486): P-selectin precursor [K06496]
EBD (281743): enteric beta-defensin precursor [K21100]
FCGR3A (281766): low affinity immunoglobulin gamma Fc region receptor III-A isoform 1 precursor [K06463]
ICAM1 (281839): intercellular adhesion molecule 1 precursor [K06490]
ITGAL (281874): integrin alpha-L precursor [K05718]
ITGB2 (281877): integrin beta-2 precursor [K06464]
KRT10 (281888): keratin, type I cytoskeletal 10 isoform 1 [K07604]
KRT17 (281889): keratin, type I cytoskeletal 17 [K07604]
CATHL1 (282164): cathelicidin-1 precursor [K13916]
CATHL2 (282165): cathelicidin-2 precursor [K13916]
CATHL4 (282166): cathelicidin-4 precursor [K13916]
CATHL5 (282167): cathelicidin-5 precursor [K13916]
FCGR1A (282227): high affinity immunoglobulin gamma Fc receptor I precursor [K06498]
FCGR2B (282229): low affinity immunoglobulin gamma Fc region receptor II-b precursor [K12560]
BOLA-DMA (282490): HLA class II histocompatibility antigen, DM alpha chain precursor [K06752]
BOLA-DMB (282491): major histocompatibility complex, class II, DM beta precursor [K06752]
BOLA-DOB (282493): HLA class II histocompatibility antigen, DO beta chain precursor [K06752]
BOLA-DQA5 (282494): major histocompatibility complex, class II, DQ alpha 5 precursor [K06752]
BOLA-DQB (282495): major histocompatibility complex, class II, DQ beta precursor [K06752]
BOLA-DYA (282497): major histocompatibility complex, class II, DY alpha precursor [K06752]
BOLA-DYB (282498): major histocompatibility complex, class II, DY beta precursor [K06752]
BOLA-DRB3 (282530): major histocompatibility complex, class II, DRB3 [K06752]
BOLA-DQA2 (282535): major histocompatibility complex, class II, DQ alpha 2 [K06752]
DEFB4A (286836): beta-defensin 4 precursor [K21100]
TAP (286837): tracheal antimicrobial peptide precursor [K21100]
CAMP (317650): cathelicidin-7 precursor [K13916]
CATHL6 (317651): cathelicidin-6 precursor [K13916]
LAP (403090): lingual antimicrobial peptide precursor [K21100]
DEFB13 (404107): beta-defensin 13 precursor [K21100]
KRT14 (404111): keratin, type I cytoskeletal 14 [K07604]
ITGAM (407124): integrin alpha-M precursor [K06461]
C5AR1 (493645): C5a anaphylatoxin chemotactic receptor 1 [K04010]
MBL1 (497014): mannose-binding protein A precursor [K03991]
FCAR (503555): immunoglobulin alpha Fc receptor precursor [K06513]
KRT20 (505214): keratin, type I cytoskeletal 20 [K07604]
CFD (505647): complement factor D precursor [K01334; EC 3.4.21.46]
MASP2 (505819): mannan-binding lectin serine protease 2 precursor [K03993; EC 3.4.21.104]
BOLA-DRA (506214): major histocompatibility complex, class II, DR alpha precursor [K06752]
KRT18 (506480): keratin, type I cytoskeletal 18 [K07604]
KRT15 (507464): keratin 15 [K07604]
509513: T-cell receptor beta chain V region [K10785]
C1QC (509968): complement C1q subcomponent subunit C precursor [K03988]
KRT23 (510914): keratin, type I cytoskeletal 23 [K07604]
KRT25 (511540): keratin, type I cytoskeletal 25 [K07604]
C1R (511581): complement C1r subcomponent precursor [K01330; EC 3.4.21.41]
C5 (512045): complement C5a anaphylatoxin precursor [K03994]
CFI (513197): complement factor I precursor [K01333; EC 3.4.21.45]
CFB (514076): complement factor B precursor [K01335; EC 3.4.21.47]
KRT19 (514812): keratin, type I cytoskeletal 19 [K07604]
KRT37 (515000): keratin, type I cuticular Ha7 [K07604]
C2 (515440): complement C2 precursor [K01332; EC 3.4.21.43]
515991: cathelicidin antimicrobial peptide [K13916]
PTAFR (518283): platelet-activating factor receptor [K04279]
KRT36 (520668): keratin, type I cuticular Ha6 [K07604]
KRT27 (521074): keratin, type I cytoskeletal 27 [K07604]
MASP1 (522347): mannan-binding lectin serine protease 1 precursor [K03992; EC 3.4.21.-]
524810: IgM precursor [K06856]
BOLA-DOA (525727): HLA class II histocompatibility antigen, DO alpha chain precursor [K06752]
KRT34 (531486): keratin, type I cuticular Ha4 [K07604]
C1QA (534961): complement C1q subcomponent subunit A precursor [K03986]
KRT35 (536311): keratin, type I cuticular Ha5 [K07604]
KRT39 (537917): keratin, type I cytoskeletal 39 [K07604]
KRT40 (538611): keratin, type I cytoskeletal 40 [K07604]
BOLA-DRB2 (538700): HLA class II histocompatibility antigen, DR beta 5 chain isoform X3 [K06752]
KRT26 (539216): keratin, type I cytoskeletal 26 [K07604]
BOLA-DQB1 (539241): boLa class II histocompatibility antigen, DQB*0101 beta chain precursor [K06752]
KRT33A (539597): keratin, type I cuticular Ha3-I [K07604]
C3AR1 (540702): C3a anaphylatoxin chemotactic receptor [K04009]
SELPLG (617434): P-selectin glycoprotein ligand 1 precursor [K06544]
C1QB (617435): complement C1q subcomponent subunit B precursor [K03987]
KRT31 (618453): keratin, type I cuticular Ha1 [K07604]
KRT33B (618455): keratin, type I cuticular Ha3-I [K07604]
DSB (618722): MHC class II antigen DS beta [K06752]
C1S (767827): complement C1s subcomponent precursor [K01331; EC 3.4.21.42]
DEFB7 (768320): beta-defensin 7 precursor [K21100]
781663: LOW QUALITY PROTEIN: complement C4-A-like [K03989]
FCGR2A (782652): low affinity immunoglobulin gamma Fc region receptor II-a [K06472]
KRT32 (788182): keratin, type I cuticular Ha2 [K07604]
KRT12 (788382): keratin, type I cytoskeletal 12 [K07604]
KRT24 (788424): keratin, type I cytoskeletal 24 [K07604]
KRT9 (788727): keratin, type I cytoskeletal 9 [K07604]
KRT28 (788909): keratin, type I cytoskeletal 28 [K07604]
789175: beta-defensin 103B precursor [K23126]

Compounds on the reference map, across all species:
FMLP; Lipoteichoic acid

Diseases:
Methicillin-resistant Staphylococcal aureus (MRSA) infection (H00330)
Vancomycin-resistant Staphylococcal aureus (VRSA) infection (H00331)
Methicillin-sensitive Staphylococcus aureus (MSSA) infection (H01409)

Related pathways:
Complement and coagulation cascades; T cell receptor signaling pathway; B cell receptor signaling pathway

References:
Foster TJ. Colonization and infection of the human host by staphylococci: adhesion, survival and immune evasion. Vet Dermatol 20:456-70 (2009) doi:10.1111/j.1365-3164.2009.00825.x
Foster TJ. Immune evasion by staphylococci. Nat Rev Microbiol 3:948-58 (2005) doi:10.1038/nrmicro1289
Laarman A et al. Complement inhibition by gram-positive pathogens: molecular mechanisms and therapeutic implications. J Mol Med 88:115-20 (2010) doi:10.1007/s00109-009-0572-y
Rooijakkers SH et al. Staphylococcal innate immune evasion. Trends Microbiol 13:596-601 (2005) doi:10.1016/j.tim.2005.10.002
Iwatsuki K et al. Staphylococcal cutaneous infections: invasion, evasion and aggression. J Dermatol Sci 42:203-14 (2006) doi:10.1016/j.jdermsci.2006.03.011
Torres BA et al. Superantigens: the good, the bad, and the ugly. Exp Biol Med (Maywood) 226:164-76 (2001) doi:10.1177/153537020122600303
Atkins KL et al. S. aureus IgG-binding proteins SpA and Sbi: host specificity and mechanisms of immune complex formation. Mol Immunol 45:1600-11 (2008) doi:10.1016/j.molimm.2007.10.021
Silverman GJ and Goodyear CS. Confounding B-cell defences: lessons from a staphylococcal superantigen. Nat Rev Immunol 6:465-75 (2006) doi:10.1038/nri1853
Goodyear CS and Silverman GJ. Staphylococcal toxin induced preferential and prolonged in vivo deletion of innate-like B lymphocytes. Proc Natl Acad Sci U S A 101:11392-7 (2004) doi:10.1073/pnas.0404382101
Haupt K et al. The Staphylococcus aureus protein Sbi acts as a complement inhibitor and forms a tripartite complex with host complement Factor H and C3b. PLoS Pathog 4:e1000250 (2008) doi:10.1371/journal.ppat.1000250
Bokarewa MI et al. Staphylococcus aureus: Staphylokinase. Int J Biochem Cell Biol 38:504-9 (2006) doi:10.1016/j.biocel.2005.07.005
Rooijakkers SH et al. Immune evasion by a staphylococcal complement inhibitor that acts on C3 convertases. Nat Immunol 6:920-7 (2005) doi:10.1038/ni1235
Rooijakkers SH et al. Structural and functional implications of the alternative complement pathway C3 convertase stabilized by a staphylococcal inhibitor. Nat Immunol 10:721-7 (2009) doi:10.1038/ni.1756
Jongerius I et al. Staphylococcal complement evasion by various convertase-blocking molecules. J Exp Med 204:2461-71 (2007) doi:10.1084/jem.20070818
Hair PS et al. Staphylococcus aureus clumping factor A binds to complement regulator factor I and increases factor I cleavage of C3b. J Infect Dis 198:125-33 (2008) doi:10.1086/588825
Higgins J et al. Clumping factor A of Staphylococcus aureus inhibits phagocytosis by human polymorphonuclear leucocytes. FEMS Microbiol Lett 258:290-6 (2006) doi:10.1111/j.1574-6968.2006.00229.x
Laursen NS et al. Structural basis for inhibition of complement C5 by the SSL7 protein from Staphylococcus aureus. Proc Natl Acad Sci U S A 107:3681-6 (2010) doi:10.1073/pnas.0910565107
Ramsland PA et al. Structural basis for evasion of IgA immunity by Staphylococcus aureus revealed in the complex of SSL7 with Fc of human IgA1. Proc Natl Acad Sci U S A 104:15051-6 (2007) doi:10.1073/pnas.0706028104
de Haas CJ et al. Chemotaxis inhibitory protein of Staphylococcus aureus, a bacterial antiinflammatory agent. J Exp Med 199:687-95 (2004) doi:10.1084/jem.20031636
Prat C et al. A new staphylococcal anti-inflammatory protein that antagonizes the formyl peptide receptor-like 1. J Immunol 177:8017-26 (2006) doi:10.4049/jimmunol.177.11.8017
Bestebroer J et al. Staphylococcal superantigen-like 5 binds PSGL-1 and inhibits P-selectin-mediated neutrophil rolling. Blood 109:2936-43 (2007) doi:10.1182/blood-2006-06-015461
Chung MC et al. The crystal structure of staphylococcal superantigen-like protein 11 in complex with sialyl Lewis X reveals the mechanism for cell binding and immune inhibition. Mol Microbiol 66:1342-55 (2007) doi:10.1111/j.1365-2958.2007.05989.x
Chavakis T et al. Staphylococcus aureus extracellular adherence protein serves as anti-inflammatory factor by inhibiting the recruitment of host leukocytes. Nat Med 8:687-93 (2002) doi:10.1038/nm728
Li M et al. Gram-positive three-component antimicrobial peptide-sensing system. Proc Natl Acad Sci U S A 104:9469-74 (2007) doi:10.1073/pnas.0702159104
Sieprawska-Lupa M et al. Degradation of human antimicrobial peptide LL-37 by Staphylococcus aureus-derived proteinases. Antimicrob Agents Chemother 48:4673-9 (2004) doi:10.1128/AAC.48.12.4673-4679.2004
Fraser JD and Proft T. The bacterial superantigen and superantigen-like proteins. Immunol Rev 225:226-43 (2008) doi:10.1111/j.1600-065X.2008.00681.x
Yamaguchi T et al. Identification of the Staphylococcus aureus etd pathogenicity island which encodes a novel exfoliative toxin, ETD, and EDIN-B. Infect Immun 70:5835-45 (2002) doi:10.1128/IAI.70.10.5835-5845.2002
Pazgier M et al. Human beta-defensins. Cell Mol Life Sci 63:1294-313 (2006) doi:10.1007/s00018-005-5540-2
Zhang Q et al. Staphylococcal lipoteichoic acid inhibits delayed-type hypersensitivity reactions via the platelet-activating factor receptor. J Clin Invest 115:2855-61 (2005) doi:10.1172/JCI25429
Lehrer RI. Primate defensins. Nat Rev Microbiol 2:727-38 (2004) doi:10.1038/nrmicro976
